293424.6 (emmamglass/bacterialvaginosis_interactions): Valine, leucine and isoleucine biosynthesis
Organism: uncultured Gardnerella sp.
3 reactions and 3 genes.
The model file names no subsystems; reactions are grouped by the subsystem or pathway that their identifiers have in BiGG, VMH, KEGG or MetaCyc, so a group may be only a fragment of its pathway.
Gene identifiers with a prefix, such as gva:HMPREF0424_1311, appear to be sequence matches in KEGG and can belong to other species.

- Pyruvate + L-Valine ⇌ L-Alanine + 3-Methyl-2-oxobutanoate in the cytosol. Valine--Pyruvate Aminotransferase (EC 2.6.1.66), encoded by gva:HMPREF0424_1311 or gvg:HMPREF0421_20798.
- Pyruvate + H+ + 2-Oxobutyrate ⇌ CO2 + 2-Aceto-2-hydroxybutanoate in the cytosol. Acetolactate Synthase (EC 2.2.1.6), encoded by gvg:HMPREF0421_20896.
- 2 Pyruvate + H+ → CO2 + (2S)-2-hydroxy-2-methyl-3-oxobutanoate in the cytosol. (S)-2-acetolactate pyruvate-lyase (carboxylating) (EC 2.2.1.6, 4.1.3.18), encoded by gvg:HMPREF0421_20896.

Genes: gva:HMPREF0424_1311, gvg:HMPREF0421_20798, gvg:HMPREF0421_20896